Type IV secretion system in Brucepastera parasyntrophica RmG11

Genome GCF_022376835.1 (Spirochaetota); 1 of 18 orthologous groups present.

- TraF, Type IV secretion/DNA transfer system protease TraF (COG4959): K7I13_RS01315 (WP_255947358.1, 155 aa), K7I13_RS13290 (WP_255946447.1, 143 aa)
Not found in this genome: VirB1 (COG6031), VirB2 (COG3838), VirB3 (COG3702), VirB4 (COG3451), VirB5 (COG6032), VirB6 (COG3704), VirB7 (COG6033), VirB8 (COG3736), VirB9 (COG3504), VirB10 (COG2948), VirB11 (COG0630), VirD2 (COG3843), VirD4 (COG3505), VirJ (COG3946), TrbD (COG5268), TrbF (COG3701), TrbL (COG3846)
